# Caprolactam degradation - Congregibacter brevis
KEGG pathway cbrv00930
Organism: Congregibacter brevis (Prokaryotes > Bacteria > other Gammaproteobacteria > Congregibacter)
The steps and any description are KEGG's general ones. This genome's genes are matched to them by orthology.
Only part of this genome's gene assignments is listed here.
Class: Metabolism > Xenobiotics biodegradation and metabolism

[Reactions]
- 5-Carboxy-2-pentenoyl-CoA => (3S)-3-Hydroxyadipyl-CoA. 5-Carboxy-2-pentenoyl-CoA + H2O <=> (3S)-3-Hydroxyadipyl-CoA (R06942, EC 4.2.1.17). Catalysed by 3-hydroxyacyl-CoA dehydrogenase / enoyl-CoA hydratase / 3-hydroxybutyryl-CoA epimerase / enoyl-CoA isomerase: fadB (R0137_04945).
- (3S)-3-Hydroxyadipyl-CoA => 3-Oxoadipyl-CoA. (3S)-3-Hydroxyadipyl-CoA + NAD+ <=> 3-Oxoadipyl-CoA + NADH + H+ (R06941, EC 1.1.1.35). Catalysed by 3-hydroxyacyl-CoA dehydrogenase / enoyl-CoA hydratase / 3-hydroxybutyryl-CoA epimerase / enoyl-CoA isomerase: fadB.
